Phosphotransferase system (PTS) - Arthrobacter koreensis
KEGG pathway ako02060
Organism: Arthrobacter koreensis (Prokaryotes > Bacteria > Actinomycetota > Arthrobacter)
Derived from the reference map by orthology, which does not show that the pathway is active here.
Only part of this genome's gene assignments is listed here.
Class: Environmental Information Processing > Membrane transport

The phosphoenolpyruvate (PEP)-dependent phosphotransferase system (PTS) is a major mechanism used by bacteria for uptake of carbohydrates, particularly hexoses, hexitols, and disaccharides, where the source of energy is from PEP. The PTS consists of two general components, enzyme I (EI) and histidine phosphocarrier protein (HPr), and of membrane-bound sugar specific permeases (enzymes II). Each enzyme II (EII) complex consists of one or two hydrophobic integral membrane domains (domains C and D) and two hydrophilic domains (domains A and B). EII complexes may exist as distinct proteins or as a single multidomain protein. The PTS catalyzes the uptake of carbohydrates and their conversion into their respective phosphoesters during transport. There are four successive phosphoryl transfers in the PTS. Initial autophosphorylation of EI, using PEP as a substrate, is followed by transfer of the phosphoryl group from EI to HPr. EIIA catalyzes the self-phosphoryl transfer from HPr after which the phosphoryl group is transferred to histidine or cysteine residues of EIIB. The sugar is transported through the membrane-bound EIIC and is phosphorylated by the appropriate sugar-specific EIIB.

[Interactions and regulation (reference wiring, genes placed by orthology)]
- N9A08_00665 [fruK] is linked to beta-D-Fructose 1,6-bisphosphate (relation type not given).

[Genes]
- N9A08_00665: 1-phosphofructokinase family hexose kinase [K00882; EC 2.7.1.56]
- N9A08_11930: PTS sugar transporter subunit IIA [K02768; EC 2.7.1.202]
- N9A08_00660: fructose-specific PTS transporter subunit EIIC [K02770; EC 2.7.1.202]
- ptsP (N9A08_00655): phosphoenolpyruvate-protein phosphotransferase (PTS system enzyme I) [K08483; EC 2.7.3.9]
